Organism: Malus domestica
Source: MapMan bin assignment (PLAZA 5.0)

Genes assigned to this bin (2):
- MD15G1003500
- MD08G1004000

MapMan bin: Phytohormone action > jasmonic acid > biosynthesis > OPC-8:CoA synthetase (ACS)
Identifier: 11.7.1.7
Parent bin: Phytohormone action > jasmonic acid > biosynthesis
